MapMan bin: Protein biosynthesis > translation initiation > Pre-Initiation Complex (PIC) module > eIF3 mRNA-to-PIC binding complex > component eIF3e
Species: Durio zibethinus
Database: MapMan bin assignment (PLAZA 5.0)
Identifier: 17.4.1.3.5
Parent bin: Protein biosynthesis > translation initiation > Pre-Initiation Complex (PIC) module > eIF3 mRNA-to-PIC binding complex

Genes assigned to this bin (2):
- Duzib128G0558
- Duzib093G1716
